Fatty acid metabolism in Phaseolus vulgaris

Class: Lipid metabolism. Proteins placed by automatic annotation (unreviewed entries).

Member: long-chain-fatty-acid--CoA ligase (EC 6.2.1.3). Genes: PHAVU_011G049400g (V7AGA8), PHAVU_007G054900g (V7BE91), PHAVU_007G212500g (V7BJB3), PHAVU_003G010600g (V7C714), PHAVU_002G164000g (V7CKA6), PHAVU_002G297800g (V7CS39)
  a long-chain fatty acid + ATP + CoA = a long-chain fatty acyl-CoA + AMP + diphosphate [RHEA:15421]
Other members. Genes: K9UT89, PHAVU_006G040800g (V7BPC7), PHAVU_003G297200g (V7CH04)
